Organism: Musa acuminata
Source: MapMan bin assignment (PLAZA 5.0)

Polypeptide (15):
Ma01_g07370, Ma02_g19470, Ma04_g02290, Ma05_g11980, Ma06_g06880, Ma06_g15010, Ma06_g28640, Ma06_g37390, Ma07_g01760, Ma07_g12120, Ma07_g21050, Ma09_g27410, Ma09_g29130, Ma10_g09200, Ma11_g06500

MapMan bin: Phytohormone action > signalling peptides > NCRP (non-cysteine-rich-peptide) category > CLE-peptide activity
Identifier: 11.10.1.10
Parent bin: Phytohormone action > signalling peptides > NCRP (non-cysteine-rich-peptide) category
Child terms with annotated genes: Phytohormone action > signalling peptides > NCRP (non-cysteine-rich-peptide) category > CLE-peptide activity > CLE-precursor polypeptide (15)
